# Pyruvate metabolism - Brevibacillus choshinensis
KEGG pathway bchs00620
Organism: Brevibacillus choshinensis (Prokaryotes > Bacteria > Bacilli > Brevibacillus)
Genes are placed on KEGG's reference pathway by orthology. The organism may not use every step.
Class: Metabolism > Carbohydrate metabolism

[Pyruvate oxidation, pyruvate => acetyl-CoA (module M00307, complete in this genome)]
Step 1: Pyruvate + Thiamin diphosphate => 2-(alpha-Hydroxyethyl)thiamine diphosphate. Pyruvate + Thiamin diphosphate <=> 2-(alpha-Hydroxyethyl)thiamine diphosphate + CO2 (R00014, EC 1.2.4.1). Catalysed by pyruvate dehydrogenase E1 component subunit alpha: pdhA (JNE38_17260); pyruvate dehydrogenase E1 component subunit beta: JNE38_17255.
Step 2: 2-(alpha-Hydroxyethyl)thiamine diphosphate + Enzyme N6-(lipoyl)lysine <=> [Dihydrolipoyllysine-residue acetyltransferase] S-acetyldihydrolipoyllysine + Thiamin diphosphate (R03270, EC 1.2.4.1). Catalysed by pyruvate dehydrogenase E1 component subunit alpha: pdhA; pyruvate dehydrogenase E1 component subunit beta: JNE38_17255.
Step 3: [Dihydrolipoyllysine-residue acetyltransferase] S-acetyldihydrolipoyllysine <=> Acetyl-CoA + Enzyme N6-(dihydrolipoyl)lysine. Acetyl-CoA + Enzyme N6-(dihydrolipoyl)lysine <=> CoA + [Dihydrolipoyllysine-residue acetyltransferase] S-acetyldihydrolipoyllysine (R02569, EC 2.3.1.12). Catalysed by pyruvate dehydrogenase E2 component (dihydrolipoyllysine-residue acetyltransferase): JNE38_14600, JNE38_17250.
- Alternative to steps 1-3: Pyruvate => Acetyl-CoA. Pyruvate + CoA + NAD+ <=> Acetyl-CoA + CO2 + NADH + H+ (R00209, EC 1.2.1.104). Catalysed by pyruvate dehydrogenase E1 component subunit alpha: pdhA; pyruvate dehydrogenase E1 component subunit beta: JNE38_17255; dihydrolipoyl dehydrogenase: lpdA (JNE38_12255), lpdA (JNE38_14460), lpdA (JNE38_14605), lpdA (JNE38_17245); pyruvate dehydrogenase E2 component (dihydrolipoyllysine-residue acetyltransferase): JNE38_14600, JNE38_17250. Alternatively: 2 Reduced ferredoxin + Acetyl-CoA + CO2 + 2 H+ <=> 2 Oxidized ferredoxin + Pyruvate + CoA (R01196, EC 1.2.7.11). Catalysed by 2-oxoglutarate/2-oxoacid ferredoxin oxidoreductase subunit alpha: JNE38_17480; 2-oxoglutarate/2-oxoacid ferredoxin oxidoreductase subunit beta: JNE38_17475.
Step 4: Enzyme N6-(dihydrolipoyl)lysine <=> Enzyme N6-(lipoyl)lysine. Enzyme N6-(dihydrolipoyl)lysine + NAD+ <=> Enzyme N6-(lipoyl)lysine + NADH + H+ (R07618, EC 1.8.1.4). Catalysed by dihydrolipoyl dehydrogenase: lpdA.

[Further reactions]
- Acetyl-CoA <=> Acetyl phosphate. Acetyl-CoA + Orthophosphate <=> CoA + Acetyl phosphate (R00230, EC 2.3.1.8). Catalysed by putative phosphotransacetylase: pduL (JNE38_29455), JNE38_24230.
- Oxaloacetate <=> (S)-Malate. (S)-Malate + NAD+ <=> Oxaloacetate + NADH + H+ (R00342, EC 1.1.1.37). Catalysed by malate dehydrogenase: mdh (JNE38_29405), mdh (JNE38_07405).
- Phosphoenolpyruvate => Pyruvate. ATP + Pyruvate <=> ADP + Phosphoenolpyruvate (R00200, EC 2.7.1.40). Catalysed by pyruvate kinase: pyk (JNE38_07365).
- Pyruvate => Acetyl phosphate. Pyruvate + Orthophosphate + Oxygen <=> Acetyl phosphate + Hydrogen peroxide + CO2 (R00207, EC 1.2.3.3). Catalysed by pyruvate oxidase: JNE38_11780.
- Acetate <=> Acetyl-CoA. ATP + Acetate + CoA <=> ADP + Acetyl-CoA + Orthophosphate (R00229, EC 6.2.1.13). Catalysed by acetate---CoA ligase (ADP-forming): JNE38_06350.
- Acetate <=> Acetyl adenylate. ATP + Acetate <=> Diphosphate + Acetyl adenylate (R00316, EC 6.2.1.1). Catalysed by acetyl-CoA synthetase: acsA (JNE38_11150), JNE38_13365, JNE38_25975.
- Acetyl adenylate <=> Acetyl-CoA. Acetyl adenylate + CoA <=> AMP + Acetyl-CoA (R00236, EC 6.2.1.1). Catalysed by acetyl-CoA synthetase: acsA, JNE38_13365, JNE38_25975.
- Acetyl-CoA => Acetoacetyl-CoA. 2 Acetyl-CoA <=> CoA + Acetoacetyl-CoA (R00238, EC 2.3.1.9). Catalysed by acetyl-CoA C-acetyltransferase: JNE38_28770, JNE38_29005, JNE38_09180, JNE38_16355, JNE38_27080.
- Acetyl-CoA => (S)-Malate. (S)-Malate + CoA <=> Acetyl-CoA + H2O + Glyoxylate (R00472, EC 2.3.3.9). Catalysed by malate synthase: aceB (JNE38_00250), JNE38_14935.
- (S)-Malate <=> Pyruvate. (S)-Malate + NAD+ <=> Pyruvate + CO2 + NADH + H+ (R00214, EC 1.1.1.38). Catalysed by malate dehydrogenase (oxaloacetate-decarboxylating): JNE38_07335.
- Pyruvate => Oxaloacetate. ATP + Pyruvate + HCO3- <=> ADP + Orthophosphate + Oxaloacetate (R00344, EC 6.4.1.1). Catalysed by pyruvate carboxylase: pyc (JNE38_21270).
- Acetate <=> Acetyl-CoA. Succinyl-CoA + Acetate <=> Acetyl-CoA + Succinate (R10343, EC 2.8.3.18). Catalysed by succinyl-CoA:acetate CoA-transferase: JNE38_02090.
- Acetyl-CoA => Malonyl-CoA. ATP + Acetyl-CoA + HCO3- <=> ADP + Orthophosphate + Malonyl-CoA (R00742, EC 6.4.1.2). Catalysed by acetyl-CoA carboxylase, biotin carboxylase subunit: accC (JNE38_12090), accC (JNE38_14095), JNE38_19585, JNE38_20490; acetyl-CoA carboxylase carboxyl transferase subunit alpha: accA (JNE38_07355); acetyl-CoA carboxylase carboxyl transferase subunit beta: JNE38_07350; acetyl-CoA carboxylase biotin carboxyl carrier protein: JNE38_27625, accB (JNE38_12085), accB (JNE38_14065), JNE38_14090, JNE38_19580, JNE38_20495.
- Acetyl-CoA => alpha-Isopropylmalate. alpha-Isopropylmalate + CoA <=> Acetyl-CoA + 3-Methyl-2-oxobutanoic acid + H2O (R01213, EC 2.3.3.13). Catalysed by 2-isopropylmalate synthase: JNE38_07730, JNE38_08635, JNE38_08950, JNE38_22915.
- (R)-Lactate => Pyruvate. (R)-Lactate + 2 Ferricytochrome c <=> Pyruvate + 2 Ferrocytochrome c + 2 H+ (R00197, EC 1.1.2.4). Catalysed by D-lactate dehydrogenase (cytochrome): JNE38_29620, JNE38_29855.
- Oxaloacetate <=> Phosphoenolpyruvate. ATP + Oxaloacetate <=> ADP + Phosphoenolpyruvate + CO2 (R00341, EC 4.1.1.49). Catalysed by phosphoenolpyruvate carboxykinase (ATP): pckA (JNE38_26420).
- Phosphoenolpyruvate => Pyruvate. Nucleoside triphosphate + Pyruvate <=> NDP + Phosphoenolpyruvate (R02320, EC 2.7.1.40). Catalysed by pyruvate kinase: pyk.
- (S)-Malate <=> Fumarate. (S)-Malate <=> Fumarate + H2O (R01082, EC 4.2.1.2). Catalysed by fumarate hydratase, class I: JNE38_11400; fumarate hydratase subunit alpha: JNE38_07840; fumarate hydratase subunit beta: JNE38_07845; fumarate hydratase, class II: fumC (JNE38_29790).
- (S)-Malate <=> Oxaloacetate. (S)-Malate + FAD <=> Oxaloacetate + FADH2 (R01257, EC 1.1.5.4). Catalysed by malate dehydrogenase (quinone): JNE38_27260.
- (S)-Lactate => Acetate. (S)-Lactate + Oxygen <=> Acetate + CO2 + H2O (R00319, EC 1.13.12.4). Catalysed by lactate 2-monooxygenase: JNE38_05790.
- Ethanol <=> Acetaldehyde. Ethanol + NADP+ <=> Acetaldehyde + NADPH + H+ (R00746, EC 1.1.1.2). Catalysed by alcohol dehydrogenase (NADP+): JNE38_16050.
- Acetaldehyde <=> Acetyl-CoA. Acetaldehyde + CoA + NAD+ <=> Acetyl-CoA + NADH + H+ (R00228, EC 1.2.1.10). Catalysed by acetaldehyde dehydrogenase (acetylating): JNE38_29465, JNE38_24240.
- Acetaldehyde <=> Acetate. Acetaldehyde + NAD+ + H2O <=> Acetate + NADH + H+ (R00710, EC 1.2.1.3). Catalysed by aldehyde dehydrogenase (NAD+): JNE38_07805.
- Acetaldehyde <=> Acetate. Acetaldehyde + NADP+ + H2O <=> Acetate + NADPH + H+ (R00711, EC 1.2.1.-). Catalysed by aldehyde dehydrogenase: JNE38_29665.
- Ethanol <=> Acetaldehyde. Ethanol + NAD+ <=> Acetaldehyde + NADH + H+ (R00754, EC 1.1.1.1). Catalysed by alcohol dehydrogenase: JNE38_14120; alcohol dehydrogenase, propanol-preferring: adhP (JNE38_25010), JNE38_14120.
- (R)-S-Lactoylglutathione => (R)-Lactate. (R)-S-Lactoylglutathione + H2O <=> Glutathione + (R)-Lactate (R01736, EC 3.1.2.6). Catalysed by hydroxyacylglutathione hydrolase: JNE38_04070, JNE38_06305, JNE38_19635, JNE38_23445, JNE38_26985.
- Methylglyoxal <=> (S)-Lactaldehyde. (S)-Lactaldehyde + NADP+ <=> Methylglyoxal + NADPH + H+ (R02260, EC 1.1.1.283). Catalysed by methylglyoxal/glyoxal reductase: JNE38_08180, JNE38_21935.
- (R)-S-Lactoylglutathione <=> Methylglyoxal. (R)-S-Lactoylglutathione <=> Glutathione + Methylglyoxal (R02530, EC 4.4.1.5). Catalysed by lactoylglutathione lyase: JNE38_28265, JNE38_03850, JNE38_04585, JNE38_14655, JNE38_15020.

[Other genes on the map]
- JNE38_13910: D-glycerate dehydrogenase [K00090; EC 1.1.1.79, 1.1.1.81, 1.1.1.215]
- JNE38_24940: D-glycerate dehydrogenase [K00090; EC 1.1.1.79, 1.1.1.81, 1.1.1.215]

[Compounds on the reference map, across all species]
Pyruvate; Acetyl-CoA; Acetate; Oxaloacetate; Succinate; Formate; Thiamin diphosphate; Phosphoenolpyruvate; Malonyl-CoA; Acetaldehyde; Fumarate; (S)-Malate; (S)-Lactate; Acetyl phosphate; (R)-Lactate; Acetoacetyl-CoA; (S)-Lactaldehyde; Ethanol; Methylglyoxal; (R)-Lactaldehyde; (R)-2-Hydroxybutane-1,2,4-tricarboxylate; (R)-2-Ethylmalate; alpha-Isopropylmalate; Acetylenedicarboxylate; (R)-S-Lactoylglutathione; 2-Hydroxyethylenedicarboxylate; 2-(alpha-Hydroxyethyl)thiamine diphosphate; Acetyl adenylate; 2-Propylmalate; Enzyme N6-(lipoyl)lysine; Enzyme N6-(dihydrolipoyl)lysine; [Dihydrolipoyllysine-residue acetyltransferase] S-acetyldihydrolipoyllysine

[Modules complete in this genome]
- Pyruvate oxidation, pyruvate => acetyl-CoA (M00307)

[Related pathways]
- Glycolysis / Gluconeogenesis; Citrate cycle (TCA cycle); Fatty acid biosynthesis; Alanine, aspartate and glutamate metabolism; Glycine, serine and threonine metabolism; Valine, leucine and isoleucine biosynthesis; Lysine biosynthesis; Glyoxylate and dicarboxylate metabolism; Propanoate metabolism; Butanoate metabolism; Nicotinate and nicotinamide metabolism
